Organism: Nocardia coubleae. Proteins placed by automatic annotation (unreviewed entries).

Member: phosphoenolpyruvate carboxykinase (GTP) (EC 4.1.1.32). Genes: pckG (HGA10_09025, A0A846W2R8)
  oxaloacetate + GTP = phosphoenolpyruvate + GDP + CO2 [RHEA:10388]
Member: fructose-bisphosphatase (EC 3.1.3.11). Genes: glpX (HGA10_14660, A0A846W7W7)
  beta-D-fructose 1,6-bisphosphate + H2O = beta-D-fructose 6-phosphate + phosphate [RHEA:11064]
Member: glucose-6-phosphate isomerase (EC 5.3.1.9). Genes: pgi (HGA10_28920, A0A846WCR3)
  alpha-D-glucose 6-phosphate = beta-D-fructose 6-phosphate [RHEA:11816]
Member: triose-phosphate isomerase (EC 5.3.1.1). Genes: tpiA (HGA10_21240, A0A846W8W4)
  D-glyceraldehyde 3-phosphate = dihydroxyacetone phosphate [RHEA:18585]
Member: pyruvate carboxylase (EC 6.4.1.1). Genes: HGA10_29555 (A0A846WF82)
  hydrogencarbonate + pyruvate + ATP = oxaloacetate + ADP + phosphate + H(+) [RHEA:20844]

Pathway: gluconeogenesis (carbohydrate biosynthesis) in Nocardia coubleae.
